Alanine, aspartate and glutamate metabolism in unclassified Oscillospiraceae (metagenomic species pangenome msp_0615)
Subsystem of Gut microbiome atlas model msp_0615, a genome-scale metabolic model of unclassified Oscillospiraceae (metagenomic species pangenome msp_0615). It holds 18 reactions.
The model file names no subsystems; reactions are grouped by the subsystem or pathway that their identifiers have in BiGG, VMH, KEGG or MetaCyc, so a group may be only a fragment of its pathway.

1. 2-Oxoglutaramate amidohydrolase (rxn00200), EC 3.5.1.3
   H2O + 2-Oxoglutaramate -> NH3 + 2-Oxoglutarate  (cytosol)

2. L-Glutamate:NADP+ oxidoreductase (transaminating) (rxn00085), EC 1.4.1.13
   NADPH + 2-Oxoglutarate + L-Glutamine + H+ -> NADP + 2 L-Glutamate  (cytosol)

3. L-Glutamate:ammonia ligase (ADP-forming) (rxn00187), EC 6.3.1.2
   ATP + NH3 + L-Glutamate -> ADP + Phosphate + L-Glutamine + H+  (cytosol)

4. L-aspartate:L-glutamine amido-ligase (AMP-forming) (rxn00416), EC 6.3.5.4
   H2O + ATP + L-Aspartate + L-Glutamine -> PPi + AMP + L-Glutamate + L-Asparagine  (cytosol)

5. L-Aspartate:2-oxoglutarate aminotransferase (rxn00260), EC 2.6.1.1
   2-Oxoglutarate + L-Aspartate <-> L-Glutamate + Oxaloacetate  (cytosol)

6. 4-Aminobutanoate:2-oxoglutarate aminotransferase (rxn01204), EC 2.6.1.19
   2-Oxoglutarate + GABA <-> L-Glutamate + 4-Oxobutanoate  (cytosol)

7. Succinate-semialdehyde:NAD+ oxidoreductase (rxn00508), EC 1.2.1.16, 1.2.1.24
   H2O + NAD + 4-Oxobutanoate -> NADH + Succinate + 2 H+  (cytosol)

8. Succinate-semialdehyde:NADP+ oxidoreductase (rxn00509), EC 1.2.1.16
   H2O + NADP + 4-Oxobutanoate -> NADPH + Succinate + 2 H+  (cytosol)

9. L-Asparagine amidohydrolase (rxn00342), EC 3.5.1.1, 3.5.1.38
   H2O + L-Asparagine -> NH3 + L-Aspartate  (cytosol)

10. L-Aspartic acid:oxygen oxidoreductase (deaminating) (rxn00262), EC 1.4.3.2, 1.4.3.16
   H2O + O2 + L-Aspartate -> NH3 + H2O2 + Oxaloacetate  (cytosol)

11. L-Aspartate:ammonia ligase (AMP-forming) (rxn00340), EC 6.3.1.1
   ATP + NH3 + L-Aspartate -> PPi + AMP + L-Asparagine  (cytosol)

12. L-Aspartate ammonia-lyase (rxn00347), EC 3.5.1.38, 4.3.1.1
   L-Aspartate -> NH3 + Fumarate  (cytosol)

13. L-Aspartate racemase (rxn00348), EC 5.1.1.13
   L-Aspartate <-> D-Aspartate  (cytosol)

14. L-Glutamine:D-fructose-6-phosphate aminotransferase (hexose (rxn00555), EC 2.6.1.16
   L-Glutamine + D-fructose-6-phosphate -> L-Glutamate + D-Glucosamine phosphate  (cytosol)

15. L-Glutamate:NAD+ oxidoreductase (deaminating) (rxn00182), EC 1.4.1.2, 1.4.1.3, 1.4.1.4
   NADH + NH3 + 2-Oxoglutarate + H+ -> H2O + NAD + L-Glutamate  (cytosol)

16. L-Glutamate:NADP+ oxidoreductase (deaminating) (rxn00184), EC 1.4.1.3, 1.4.1.4
   NADPH + NH3 + 2-Oxoglutarate + H+ -> H2O + NADP + L-Glutamate  (cytosol)

17. 2-Oxosuccinamate amidohydrolase (rxn00254), EC 3.5.1.3
   H2O + 2-Oxosuccinamate -> NH3 + Oxaloacetate  (cytosol)

18. L-Alanine:NAD+ oxidoreductase (deaminating) (rxn00278), EC 1.4.1.1
   NADH + NH3 + Pyruvate + H+ -> H2O + NAD + L-Alanine  (cytosol)